Regulon: KN538709.1_FG051 targets
Species: Oryza longistaminata
Database: PlantRegMap
Method: promoter scan with the factor's binding motif, no further support

Genes with the motif in their promoter (190):
AMDW01020337.1_FG001, AMDW01028338.1_FG001, AMDW01028342.1_FG001, AMDW01029573.1_FG001, AMDW01030435.1_FG001, AMDW01033577.1_FG001, AMDW01037625.1_FG001, AMDW01038597.1_FG001, AMDW01039316.1_FG001, AMDW01039840.1_FG001, AMDW01040764.1_FG001, AMDW01074048.1_FG001, AMDW01083899.1_FG001, AMDW01103282.1_FG001, AMDW01119211.1_FG001, AMDW01142798.1_FG001, KN538681.1_FG097, KN538682.1_FG206, KN538684.1_FG099, KN538685.1_FG151, KN538686.1_FG055, KN538690.1_FG031, KN538690.1_FG123, KN538691.1_FG003, KN538695.1_FG106,
KN538696.1_FG011, KN538701.1_FG048, KN538713.1_FG106, KN538715.1_FG005, KN538724.1_FG003, KN538725.1_FG018, KN538725.1_FG063, KN538727.1_FG040, KN538733.1_FG057, KN538734.1_FG012, KN538738.1_FG031, KN538740.1_FG016, KN538740.1_FG063, KN538742.1_FG002, KN538742.1_FG015, KN538744.1_FG007, KN538745.1_FG016, KN538764.1_FG008, KN538769.1_FG005, KN538775.1_FG043, KN538778.1_FG015, KN538785.1_FG055, KN538785.1_FG060, KN538786.1_FG011, KN538791.1_FG014,
KN538801.1_FG003, KN538804.1_FG031, KN538818.1_FG011, KN538832.1_FG029, KN538834.1_FG041, KN538837.1_FG007, KN538860.1_FG002, KN538862.1_FG042, KN538864.1_FG044, KN538875.1_FG002, KN538886.1_FG064, KN538896.1_FG007, KN538897.1_FG006, KN538900.1_FG016, KN538906.1_FG001, KN538913.1_FG001, KN538920.1_FG004, KN538920.1_FG015, KN538920.1_FG017, KN538920.1_FG025, KN538920.1_FG026, KN538920.1_FG030, KN538924.1_FG004, KN538935.1_FG009, KN538944.1_FG006,
KN538945.1_FG014, KN538975.1_FG006, KN538982.1_FG001, KN538983.1_FG011, KN538985.1_FG011, KN538997.1_FG010, KN539002.1_FG005, KN539017.1_FG011, KN539020.1_FG006, KN539022.1_FG011, KN539036.1_FG003, KN539049.1_FG011, KN539055.1_FG010, KN539068.1_FG007, KN539093.1_FG002, KN539103.1_FG009, KN539116.1_FG002, KN539123.1_FG001, KN539123.1_FG004, KN539123.1_FG017, KN539152.1_FG007, KN539153.1_FG003, KN539163.1_FG005, KN539172.1_FG005, KN539172.1_FG006,
KN539192.1_FG011, KN539197.1_FG004, KN539199.1_FG006, KN539244.1_FG005, KN539259.1_FG008, KN539272.1_FG008, KN539341.1_FG013, KN539346.1_FG006, KN539348.1_FG014, KN539352.1_FG009, KN539359.1_FG011, KN539371.1_FG013, KN539380.1_FG003, KN539380.1_FG008, KN539387.1_FG002, KN539391.1_FG005, KN539399.1_FG010, KN539403.1_FG011, KN539434.1_FG006, KN539440.1_FG004, KN539448.1_FG006, KN539467.1_FG001, KN539475.1_FG004, KN539485.1_FG001, KN539510.1_FG013,
KN539512.1_FG001, KN539537.1_FG005, KN539629.1_FG002, KN539655.1_FG005, KN539687.1_FG006, KN539704.1_FG001, KN539737.1_FG008, KN539754.1_FG007, KN539766.1_FG004, KN539823.1_FG003, KN539831.1_FG004, KN539874.1_FG001, KN539906.1_FG007, KN539935.1_FG003, KN539958.1_FG009, KN539981.1_FG002, KN539987.1_FG004, KN540021.1_FG002, KN540025.1_FG007, KN540026.1_FG003, KN540040.1_FG003, KN540060.1_FG003, KN540086.1_FG002, KN540173.1_FG005, KN540216.1_FG001,
KN540247.1_FG001, KN540373.1_FG002, KN540418.1_FG001, KN540459.1_FG003, KN540468.1_FG002, KN540509.1_FG003, KN540510.1_FG003, KN540520.1_FG007, KN540531.1_FG004, KN540537.1_FG001, KN540542.1_FG001, KN540592.1_FG003, KN540711.1_FG003, KN540775.1_FG001, KN540778.1_FG001, KN540812.1_FG005, KN541021.1_FG003, KN541027.1_FG002, KN541039.1_FG002, KN541246.1_FG001, KN541267.1_FG003, KN541425.1_FG004, KN541511.1_FG003, KN541513.1_FG002, KN541728.1_FG001,
KN541791.1_FG001, KN542033.1_FG001, KN542337.1_FG001, KN542421.1_FG002, KN542470.1_FG001, KN542529.1_FG001, KN542636.1_FG001, KN542718.1_FG002, KN542791.1_FG002, KN543269.1_FG002, KN543343.1_FG001, KN543946.1_FG001, KN544418.1_FG001, KN544740.1_FG001, KN547685.1_FG001
